FGFR3: predicted functional interactions
Reactome functional interaction network. Organism: Homo sapiens.

FGFR3 has a predicted functional interaction (classifier score) with CSPG4 (0.89), EPHA2 (0.92), ERBB2 (0.92), FGF7 (0.91), FGFR1 (0.94), FGFR2 (0.96), FGFR4 (0.90), KL (0.89), PDGFRA (0.94), STAT3 (0.88).